Vesicle trafficking > ER export trafficking > Coat protein II (COPII) coatomer machinery > coat protein complex > scaffolding component Sec31
Asparagus officinalis, MapMan bin assignment (PLAZA 5.0)

Identifier: 22.1.1.1.2
Parent bin: Vesicle trafficking > ER export trafficking > Coat protein II (COPII) coatomer machinery > coat protein complex

Genes assigned to this bin (2):
- evm.TU.AsparagusV1_05.408.V1.1
- evm.TU.AsparagusV1_07.1668.V1.1
